Protein modification > glycosylation > N-linked glycosylation > dolichol-phosphate-linked oligosaccharide precursor assembly > ALG13-ALG14 UDP-N-acetylglucosamine transferase heterodimer > catalytic component ALG13
Zostera marina, MapMan bin assignment (PLAZA 5.0)

Identifier: 18.1.1.4.2.1
Parent bin: Protein modification > glycosylation > N-linked glycosylation > dolichol-phosphate-linked oligosaccharide precursor assembly > ALG13-ALG14 UDP-N-acetylglucosamine transferase heterodimer

Genes assigned to this bin (1):
- Zosma03g19130
